MapMan bin: Cytoskeleton organisation > plastid movement
Species: Gossypium hirsutum
Database: MapMan bin assignment (PLAZA 5.0)
Identifier: 20.5
Parent bin: Cytoskeleton organisation
Child terms with annotated genes: Cytoskeleton organisation > plastid movement > motility factor (CHUP) (2); Cytoskeleton organisation > plastid movement > accessory motility factor (KAC) (2); Cytoskeleton organisation > plastid movement > actin filament-bundling factor (THRUMIN) (3); Cytoskeleton organisation > plastid movement > actin stability factor (PMI1) (2); Cytoskeleton organisation > plastid movement > actin stability co-factor (PMIR) (10); Cytoskeleton organisation > plastid movement > actin filament reorganisation factor (JAC1) (6); Cytoskeleton organisation > plastid movement > WEB1-PMI2 actin filament reorganisation complex (6)

Cytoskeleton organisation > plastid movement > motility factor (CHUP) (2):
- Gohir.A12G171900
- Gohir.D12G174300

Cytoskeleton organisation > plastid movement > accessory motility factor (KAC) (2):
- Gohir.A11G206600
- Gohir.D11G217000

Cytoskeleton organisation > plastid movement > actin filament-bundling factor (THRUMIN) (3):
- Gohir.A11G025400
- Gohir.A13G003200
- Gohir.D11G025050

Cytoskeleton organisation > plastid movement > actin stability factor (PMI1) (2):
Gohir.A04G091400, Gohir.D04G124200

Cytoskeleton organisation > plastid movement > actin stability co-factor (PMIR) (10):
- Gohir.A05G032600
- Gohir.A06G074700
- Gohir.A06G085400
- Gohir.A07G021100
- Gohir.A13G192400
- Gohir.D05G034000
- Gohir.D06G073500
- Gohir.D06G084700
- Gohir.D07G020800
- Gohir.D13G197800

Cytoskeleton organisation > plastid movement > actin filament reorganisation factor (JAC1) (6):
- Gohir.A05G195900
- Gohir.D05G199000
- Gohir.A01G117000
- Gohir.D01G105500
- Gohir.D06G008800
- Gohir.A06G011400

Cytoskeleton organisation > plastid movement > WEB1-PMI2 actin filament reorganisation complex (6):
- Gohir.A11G165900
- Gohir.D05G206000
- Gohir.A05G202800
- Gohir.D11G172100
- Gohir.D07G181800
- Gohir.A07G175500
